Serine biosynthesis in Georhizobium profundi WS11

Genome GCF_003952725.1 (Alphaproteobacteria); 4 of 4 orthologous groups present.

- SerA, Phosphoglycerate dehydrogenase (COG0111; EC 1.1.1.95): D5400_RS01435 (WP_126006955.1, 323 aa), D5400_RS04210 (WP_126007969.1, 320 aa), D5400_RS19030 (WP_126011726.1, 531 aa)
  (2R)-3-phosphoglycerate + NAD(+) = 3-phosphooxypyruvate + NADH + H(+)
- SerC, Phosphoserine aminotransferase (COG1932; EC 2.6.1.52): D5400_RS19035 (WP_126011728.1, 391 aa)
  (1) O-phospho-L-serine + 2-oxoglutarate = 3-phosphooxypyruvate + L-glutamate. (2) 4-(phosphooxy)-L-threonine + 2-oxoglutarate = (R)-3-hydroxy-2-oxo-4-phosphooxybutanoate + L-glutamate
- SerB, Phosphoserine phosphatase (COG0560; EC 3.1.3.3): D5400_RS08550 (WP_126009536.1, 295 aa)
  (1) O-phospho-L-serine + H2O = L-serine + phosphate. (2) O-phospho-D-serine + H2O = D-serine + phosphate
- GlyA, Glycine/serine hydroxymethyltransferase (COG0112; EC 2.1.2.1): D5400_RS14895 (WP_126010730.1, 439 aa)
  (6R)-5,10-methylene-5,6,7,8-tetrahydrofolate + glycine + H2O = (6S)-5,6,7,8-tetrahydrofolate + L-serine
